Glycolysis in Parapedobacter indicus

Class: Carbohydrate degradation. Proteins placed by automatic annotation (unreviewed entries).

Sub-pathway: D-glyceraldehyde 3-phosphate and glycerone phosphate from D-glucose
Step 2 of 4: glucose-6-phosphate isomerase (EC 5.3.1.9). Genes: pgi (SAMN05444682_10873, A0A1I3PKD8)
  alpha-D-glucose 6-phosphate = beta-D-fructose 6-phosphate [RHEA:11816]
Step 3 of 4: 6-phosphofructokinase (EC 2.7.1.11). Genes: pfkA (SAMN05444682_101554, A0A1I3DMT4), pfkA (SAMN05444682_11287, A0A1I3T991)
  beta-D-fructose 6-phosphate + ATP = beta-D-fructose 1,6-bisphosphate + ADP + H(+) [RHEA:16109]
Step 4 of 4: fructose-bisphosphate aldolase (EC 4.1.2.13). Genes: SAMN05444682_101475 (A0A1I3DI50)
  beta-D-fructose 1,6-bisphosphate = D-glyceraldehyde 3-phosphate + dihydroxyacetone phosphate [RHEA:14729]

Sub-pathway: D-glyceraldehyde 3-phosphate from glycerone phosphate
Step 1 of 1: triose-phosphate isomerase (EC 5.3.1.1). Genes: tpiA (SAMN05444682_104378, A0A1I3JAR5)
  D-glyceraldehyde 3-phosphate = dihydroxyacetone phosphate [RHEA:18585]

Sub-pathway: pyruvate from D-glyceraldehyde 3-phosphate
Step 2 of 5: phosphoglycerate kinase (EC 2.7.2.3). Genes: pgk (SAMN05444682_107310, A0A1I3NU34)
  (2R)-3-phosphoglycerate + ATP = (2R)-3-phospho-glyceroyl phosphate + ADP [RHEA:14801]
Step 3 of 5: phosphoglycerate mutase (2,3-diphosphoglycerate-dependent) (EC 5.4.2.11); phosphoglycerate mutase (2,3-diphosphoglycerate-independent) (EC 5.4.2.12). Genes: gpmI (SAMN05444682_104313, A0A1I3J4G1)
  (2R)-2-phosphoglycerate = (2R)-3-phosphoglycerate [RHEA:15901]
Step 4 of 5: phosphopyruvate hydratase (EC 4.2.1.11). Genes: eno (SAMN05444682_110205, A0A1I3S1C2)
  (2R)-2-phosphoglycerate = phosphoenolpyruvate + H2O [RHEA:10164]
Step 5 of 5: pyruvate kinase (EC 2.7.1.40). Genes: SAMN05444682_105327 (A0A1I3KX11)
  pyruvate + ATP = phosphoenolpyruvate + ADP + H(+) [RHEA:18157]
